# Vitamin digestion and absorption - Monoraphidium neglectum
KEGG pathway mng04977
Organism: Monoraphidium neglectum (Eukaryotes > Plants > Green algae > Chlorophyceae)
Derived from the reference map by orthology, which does not show that the pathway is active here.
Class: Organismal Systems > Digestive system

Vitamins are a diverse and chemically unrelated group of organic substances that share a common feature of being essential for normal health and well-being. They catalyze numerous biochemical reactions. Because humans and other mammals cannot synthesize these compounds (except for some synthesis of niacin), they must obtain them from exogenous sources via intestinal absorption. Vitamins are classified based on their solubility in water or fat. Most of the water-soluble vitamins are transported across the small intestinal membrane by carrier-mediated mechanisms, but vitamin B12, cobalamin, is transported by a receptor-mediated mechanism. Intestinal absorption of fat-soluble vitamins requires all of the processes needed for fat absorption. After digestion, these vitamins and the products of pancreatic hydrolysis of triglycerides (TG) are emulsified by bile salts to form mixed micelles which are taken up by intestinal enterocytes and incorporated into chylomicrons (CM). CM are then secreted into the lymphatic system, and finally moves into the plasma.

[Genes]
  MNEG_5943: hypothetical protein [K14617]
  MNEG_6300: ABC transporter, multidrug resistance associated protein [K05665; EC 7.6.2.3]
